UDP-L-arabinose biosynthesis and transport

Organism: Oryza meridionalis
Source: Plant Reactome R-OME-1119574; GO: UDP-L-arabinose biosynthetic process (GO:0033358)

Inferred computationally, by protein orthology, from the curated rice pathway; names of forms and residue numbers follow that pathway's proteins.

Parent pathway: Carbohydrate metabolism

Steps (the source gives no order; links and order are inferred where one step's product is used by another):

Reaction 1: UDP-glucose + 2 NAD+ + H2O -->UDP-glucuronate + 2 NADH + 2 H+
Inputs: UDP-Glc + 2 NAD+ + H2O
Outputs: UDP-GlcA + 2 H+ + 2 NADH
Location: cytosol
Catalyst: UGD, UDP-glucose 6-dehydrogenase activity (EC 1.1.1.22)
Where:
  UDP-Glc = UDP-alpha-D-glucose(2-)
  UDP-GlcA = UDP-alpha-D-glucuronate(3-)
  UGD = any of OMERI03G19850, OMERI03G23370, OMERI03G31860
Followed by: step 2

Reaction 2: Transport of UDP-glucuronate from cyt to golgi lumen
Inputs: UDP-GlcA [cytosol]
Outputs: UDP-GlcA [Golgi lumen]
Catalyst: OMERI05G01650 [Golgi membrane], UDP-glucuronate transmembrane transporter activity
Followed by: step 3

Reaction 3: UDP-D-glucuronate + H+ -->UDP-D-xylose + CO2
Inputs: H+ + UDP-GlcA
Outputs: UDP-Xyl + CO2
Location: Golgi lumen
Catalyst: OMERI01G42090, UDP-D-apiose synthase activity
Where:
  UDP-Xyl = UDP-alpha-D-xylose(2-)
Followed by: step 4

Reaction 4: UDP-Xyl->UDP-L-arabinopyranose
Inputs: UDP-Xyl
Outputs: UDP-beta-L-arabinopyranose
Location: Golgi lumen
Followed by: step 5

Reaction 5: UDP-L-arabinopyranose->UDP-Xyl
Inputs: UDP-beta-L-arabinopyranose
Outputs: UDP-Xyl
Location: Golgi lumen
Catalyst: UEL [Golgi membrane], UDP-arabinose 4-epimerase activity (EC 5.1.3.5)
Where:
  UEL = any of OMERI01G11980, OMERI04G21100, OMERI08G01980
Followed by: step 4

Reaction 6: UDP-L-arabinose--->UDP-arabinofuranose
Inputs: UDP-beta-L-arabinopyranose
Outputs: UDP-beta-L-arabinofuranose
Location: cytosol
Followed by: step 8, step 7

Reaction 7: UDP-arabinofuranose->UDP-L-arabinose
Inputs: UDP-beta-L-arabinofuranose
Outputs: UDP-beta-L-arabinopyranose
Location: cytosol
Catalyst: UAM [Golgi membrane], UDP-arabinopyranose mutase activity (EC 5.4.99.30)
Where:
  UAM = complex of OMERI03G23210, Ghost homologue of UAM2/RGP2, Ghost homologue of UAM3/RGP3
Followed by: step 6

Reaction 8: transport of UDP-AraF from cyt to Golgi
Inputs: UDP-beta-L-arabinofuranose [cytosol]
Outputs: UDP-beta-L-arabinofuranose [Golgi lumen]
Catalyst: UAfT [Golgi membrane], arabinose transmembrane transporter activity
Where:
  UAfT = any of OMERI06G21590, OMERI05G19290

Reaction 9: L-arabinose-->beta-L-arabinose 1-phosphate
Inputs: L-arabinose + ATP
Outputs: beta-L-arabinose 1-phosphate + ADP
Location: cytosol
Catalyst: L-arabinokinase, L-arabinokinase activity (EC 2.7.1.46)
Where:
  L-arabinose = L-arabinopyranose
  L-arabinokinase = any of OMERI02G04110, OMERI06G26650

Participating genes (13): OMERI01G11980, OMERI01G42090, OMERI02G04110, OMERI03G19850, OMERI03G23210, OMERI03G23370, OMERI03G31860, OMERI04G21100, OMERI05G01650, OMERI05G19290, OMERI06G21590, OMERI06G26650, OMERI08G01980